A KEGG organism pathway
Organism: Frigoriglobus tundricola (Prokaryotes > Bacteria > Planctomycetota > Frigoriglobus)
Projected from a reference pathway through KEGG orthologs, so not all of it need apply to this organism.

## Reactions
- 5-Fluoromuconolactone => 2-Maleylacetate. 5-Fluoromuconolactone + H2O <=> 2-Maleylacetate + Hydrofluoric acid (R08120, EC 3.1.1.45). Catalysed by carboxymethylenebutenolidase: FTUN_5252, FTUN_6144.
- 4-Fluoromuconolactone => 2-Maleylacetate. 4-Fluoromuconolactone + H2O <=> 2-Maleylacetate + Hydrofluoric acid (R08121, EC 3.1.1.45). Catalysed by carboxymethylenebutenolidase: FTUN_5252, FTUN_6144.

This pathway is Fluorobenzoate degradation - Frigoriglobus tundricola.
KEGG pathway ftj00364
Class: Metabolism > Xenobiotics biodegradation and metabolism
